Organism: Eragrostis curvula
Source: MapMan bin assignment (PLAZA 5.0)

2-isopropylmalate synthase (3):
EJB05_02198, EJB05_29628, EJB05_55026

Isopropylmalate isomerase heterodimer (2):
EJB05_20513 EJB05_25398

3-isopropylmalate dehydrogenase (2):
EJB05_40269, EJB05_18375

MapMan bin: Amino acid metabolism > biosynthesis > pyruvate family > pyruvate-derived amino acids > leucine
Identifier: 4.1.3.2.5
Parent bin: Amino acid metabolism > biosynthesis > pyruvate family > pyruvate-derived amino acids
Child terms with annotated genes: Amino acid metabolism > biosynthesis > pyruvate family > pyruvate-derived amino acids > leucine > 2-isopropylmalate synthase (3); Amino acid metabolism > biosynthesis > pyruvate family > pyruvate-derived amino acids > leucine > isopropylmalate isomerase heterodimer (2); Amino acid metabolism > biosynthesis > pyruvate family > pyruvate-derived amino acids > leucine > 3-isopropylmalate dehydrogenase (2)
